Purine nucleoside salvage in Hydrotalea sandarakina

Class: Purine metabolism. Proteins placed by automatic annotation (unreviewed entries).

Other members. Genes: LX80_02037 (A0A2W7SG70)
